# Glycine, serine and threonine metabolism - Ktedonobacteria bacterium brp13
KEGG pathway kbb00260
Organism: Ktedonobacteria bacterium brp13 (Prokaryotes > Bacteria > Chloroflexota > unclassified Ktedonobacteria)
Derived from the reference map by orthology, which does not show that the pathway is active here.
Class: Metabolism > Amino acid metabolism

[Threonine biosynthesis, aspartate => homoserine => threonine (module M00018, complete in this genome)]
1) L-Aspartate => 4-Phospho-L-aspartate. ATP + L-Aspartate <=> ADP + 4-Phospho-L-aspartate (R00480, EC 2.7.2.4). Catalysed by aspartate kinase: ccbrp13_54000.
2) 4-Phospho-L-aspartate => L-Aspartate 4-semialdehyde. L-Aspartate 4-semialdehyde + Orthophosphate + NADP+ <=> 4-Phospho-L-aspartate + NADPH + H+ (R02291, EC 1.2.1.11). Catalysed by aspartate-semialdehyde dehydrogenase: ccbrp13_54010.
3) L-Aspartate 4-semialdehyde <=> L-Homoserine. L-Homoserine + NAD+ <=> L-Aspartate 4-semialdehyde + NADH + H+ (R01773, EC 1.1.1.3). Catalysed by homoserine dehydrogenase: ccbrp13_63530, ccbrp13_66530. Alternatively: L-Homoserine + NADP+ <=> L-Aspartate 4-semialdehyde + NADPH + H+ (R01775, EC 1.1.1.3). Catalysed by homoserine dehydrogenase: ccbrp13_63530, ccbrp13_66530.
4) L-Homoserine => O-Phospho-L-homoserine. ATP + L-Homoserine <=> ADP + O-Phospho-L-homoserine (R01771, EC 2.7.1.39). Catalysed by homoserine kinase: ccbrp13_26720; homoserine kinase type II: thrB (ccbrp13_29420), ccbrp13_54280, ccbrp13_68460.
5) O-Phospho-L-homoserine => L-Threonine. O-Phospho-L-homoserine + H2O <=> L-Threonine + Orthophosphate (R01466, EC 4.2.3.1). Catalysed by threonine synthase: ccbrp13_05850, ccbrp13_26710, ccbrp13_33090.

[Glycine cleavage system (module M00621, complete in this genome)]
1) Glycine + Lipoylprotein <=> [Protein]-S8-aminomethyldihydrolipoyllysine + CO2 (R03425, EC 1.4.4.2). Catalysed by glycine cleavage system P protein (glycine dehydrogenase) subunit 1: gcvPA (ccbrp13_42820); glycine cleavage system P protein (glycine dehydrogenase) subunit 2: gcvPB (ccbrp13_42810).
2) [Protein]-S8-aminomethyldihydrolipoyllysine + Tetrahydrofolate <=> Dihydrolipoylprotein + 5,10-Methylenetetrahydrofolate + Ammonia (R04125, EC 2.1.2.10). Catalysed by glycine cleavage system T protein (aminomethyltransferase): ccbrp13_42840.
3) Dihydrolipoylprotein => Lipoylprotein. Dihydrolipoylprotein + NAD+ <=> Lipoylprotein + NADH + H+ (R03815, EC 1.8.1.4). Catalysed by dihydrolipoyl dehydrogenase: acoL (ccbrp13_38100).
4) From the substrate of step 2: Glycine + Tetrahydrofolate => Ammonia + 5,10-Methylenetetrahydrofolate. Glycine + Tetrahydrofolate + NAD+ <=> 5,10-Methylenetetrahydrofolate + Ammonia + CO2 + NADH + H+ (R01221, EC 1.4.1.27). Catalysed by glycine cleavage system P protein (glycine dehydrogenase) subunit 1: gcvPA; glycine cleavage system P protein (glycine dehydrogenase) subunit 2: gcvPB; dihydrolipoyl dehydrogenase: acoL; glycine cleavage system T protein (aminomethyltransferase): ccbrp13_42840; glycine cleavage system H protein: gcvH (ccbrp13_42830).

[Cysteine biosynthesis, homocysteine + serine => cysteine (module M00338, complete in this genome)]
1) L-Serine + L-Homocysteine => L-Cystathionine. L-Serine + L-Homocysteine <=> L-Cystathionine + H2O (R01290, EC 4.2.1.22). Catalysed by cystathionine beta-synthase: ccbrp13_69310.
2) L-Cystathionine <=> L-Cysteine. L-Cystathionine + H2O <=> L-Cysteine + Ammonia + 2-Oxobutanoate (R01001, EC 4.4.1.1). Catalysed by cystathionine gamma-lyase: metB (ccbrp13_39060).

[Betaine degradation, bacteria, betaine => pyruvate (module M00975, partly present)]
1) Betaine => N,N-Dimethylglycine. Reaction R13016. No gene is listed for this step.
2) N,N-Dimethylglycine => Sarcosine. Reaction R01564 or R01565 or R13028. No gene is listed for this step.
3) Sarcosine => Glycine. Sarcosine + H2O + Oxygen <=> Glycine + Formaldehyde + Hydrogen peroxide (R00610, EC 1.5.3.1). Catalysed by sarcosine oxidase: solA_1 (ccbrp13_16080), solA_2 (ccbrp13_29180).
4) Glycine <=> L-Serine. 5,10-Methylenetetrahydrofolate + Glycine + H2O <=> Tetrahydrofolate + L-Serine (R00945, EC 2.1.2.1). Catalysed by glycine hydroxymethyltransferase: glyA (ccbrp13_27190), ccbrp13_58600.
5) L-Serine => Pyruvate. L-Serine <=> Pyruvate + Ammonia (R00220, EC 4.3.1.19). Catalysed by threonine dehydratase: ilvA (ccbrp13_18610), ccbrp13_48100, ccbrp13_65530.

[Serine biosynthesis, glycerate-3P => serine (module M00020, partly present)]
1) 3-Phospho-D-glycerate <=> 3-Phosphonooxypyruvate. 3-Phospho-D-glycerate + NAD+ <=> 3-Phosphonooxypyruvate + NADH + H+ (R01513, EC 1.1.1.95). Catalysed by D-3-phosphoglycerate dehydrogenase / 2-oxoglutarate reductase: ccbrp13_02610, ccbrp13_14980, ccbrp13_23890.
2) 3-Phosphonooxypyruvate <=> O-Phospho-L-serine. Reaction R04173. No gene is listed for this step.
3) O-Phospho-L-serine => L-Serine. O-Phospho-L-serine + H2O <=> L-Serine + Orthophosphate (R00582, EC 3.1.3.3). Catalysed by phosphoserine phosphatase: ccbrp13_22760, ccbrp13_64020.

[Further reactions]
* Ectoine => 5-Hydroxyectoine. Ectoine + 2-Oxoglutarate + Oxygen <=> 5-Hydroxyectoine + Succinate + CO2 (R08050, EC 1.14.11.55). Catalysed by ectoine hydroxylase: ccbrp13_61840.
* L-Threonine <=> Glycine. L-Threonine <=> Glycine + Acetaldehyde (R00751, EC 4.1.2.48). Catalysed by threonine aldolase: ccbrp13_23240.
* Glycine <=> L-Allothreonine. L-Allothreonine <=> Glycine + Acetaldehyde (R06171, EC 4.1.2.48). Catalysed by threonine aldolase: ccbrp13_23240.
* L-Threonine => 2-Oxobutanoate. L-Threonine <=> 2-Oxobutanoate + Ammonia (R00996, EC 4.3.1.19). Catalysed by threonine dehydratase: ilvA, ccbrp13_48100, ccbrp13_65530.
* L-Serine => L-Cysteine. L-Serine + Hydrogen sulfide <=> L-Cysteine + H2O (R00891, EC 4.2.1.22). Catalysed by cystathionine beta-synthase: ccbrp13_69310.
* L-Serine => L-Tryptophan. L-Serine + Indoleglycerol phosphate <=> L-Tryptophan + D-Glyceraldehyde 3-phosphate + H2O (R02722, EC 4.2.1.20). Catalysed by tryptophan synthase alpha chain: trpA (ccbrp13_65700); tryptophan synthase beta chain: trpB1 (ccbrp13_65710); tryptophan synthase beta chain: trpB (ccbrp13_63630).
* D-Glycerate <=> Hydroxypyruvate. D-Glycerate + NAD+ <=> Hydroxypyruvate + NADH + H+ (R01388, EC 1.1.1.29). Catalysed by glycerate dehydrogenase: ccbrp13_24780.
* D-Glycerate => 2-Phospho-D-glycerate. D-Glycerate + ATP <=> 2-Phospho-D-glycerate + ADP (R08572, EC 2.7.1.165). Catalysed by glycerate 2-kinase: ccbrp13_26110.
* 2-Phospho-D-glycerate <=> 3-Phospho-D-glycerate (R01518, EC 5.4.2.11, 5.4.2.12). Catalysed by 2,3-bisphosphoglycerate-independent phosphoglycerate mutase: gpmI (ccbrp13_52620); 2,3-bisphosphoglycerate-dependent phosphoglycerate mutase: ccbrp13_22820, ccbrp13_38410.

[Modules complete in this genome]
* Cysteine biosynthesis, homocysteine + serine => cysteine (M00338)
* Threonine biosynthesis, aspartate => homoserine => threonine (M00018)
* Glycine cleavage system (M00621)
